Acarbose and validamycin biosynthesis - Pleionea litopenaei
KEGG pathway plei00525
Organism: Pleionea litopenaei (Prokaryotes > Bacteria > other Gammaproteobacteria > Pleionea)
Genes are placed on KEGG's reference pathway by orthology. The organism may not use every step.
Class: Metabolism > Biosynthesis of other secondary metabolites

Reactions:
* D-Glucose 1-phosphate => dTDP-glucose. dTTP + D-Glucose 1-phosphate <=> Diphosphate + dTDP-glucose (R02328, EC 2.7.7.24). Catalysed by glucose-1-phosphate thymidylyltransferase: rfbA (Q9312_18895).
* dTDP-glucose => dTDP-4-oxo-6-deoxy-D-glucose. dTDP-glucose <=> dTDP-4-oxo-6-deoxy-D-glucose + H2O (R06513, EC 4.2.1.46). Catalysed by dTDP-glucose 4,6-dehydratase: rfbB (Q9312_18890).

Compounds on the reference map, across all species:
D-Glucose 1-phosphate; dTDP-glucose; dTDP-4-amino-4,6-dideoxy-D-glucose; Acarbose; dTDP-4-oxo-6-deoxy-D-glucose; Validamycin A; 2-epi-5-epi-Valiolone; 2-epi-5-epi-Valiolone 7-phosphate; 5-epi-Valiolone 7-phosphate; 5-epi-Valiolone; 2-Keto-5-epi-valiolone; Valienone; Valienone 7-phosphate; Salbostatin; Cetoniacytone A; Validoxylamine A; alpha-D-Sedoheptulopyranose 7-phosphate; Acarbose 7IV-phosphate; 5-epi-Valiolol 7-phosphate; 1-epi-Valienol 7-phosphate; 1,7-Diphospho-1-epi-valienol; NDP-1-epi-valienol 7-phosphate; dTDP-acarviose-7-phosphate; 1-epi-Valienol 1-phosphate; NDP-1-epi-valienol; Salbostatin 6'-phosphate; Validamine 7-phosphate; Validone 7-phosphate; Validoxylamine A 7'-phosphate; 2-Amino-5-epi-valiolone; 2-Aminovalienone; Cetoniacytone B; Validamycin B; Valienol 1-phosphate; GDP-valienol; Valienol 7-phosphate

Related pathways:
* Pentose phosphate pathway; Amino sugar and nucleotide sugar metabolism
